Carbohydrate-active enzymes of one genome, by CAZy family (locus or protein name [GenBank protein]).
Glycoside Hydrolases (GH) in 14 proteins; GlycosylTransferases (GT) in 21 proteins; Polysaccharide Lyases (PL) in 1 proteins; Carbohydrate Esterases (CE) in 2 proteins; Carbohydrate-Binding Modules (CBM) in 5 proteins

GH1 (2): SaO268_2215 (LacG) [QBY49166.1]; SaO268_0203 (BglA) [QBY47238.1]
GH13 (2): SaO268_0475 (TreA) [QBY47507.1]; SaO268_1478 (MalL) [QBY48487.1]
GH32 (1): SaO268_2057 (ScrB) [QBY49022.1]
GH73 (4): SaO268_2321 (Atl_3) [QBY49271.1]; SaO268_1728 (Atl_2) [QBY48736.1]; SaO268_0970 (Atl_1) [QBY47984.1]; SaO268_2652 [QBY49600.1]
GH170 (1): SaO268_0132 [QBY47167.1]
GHnc (4): SaO268_2114 (SceD) [QBY49075.1]; SaO268_1093 (Mepm_1) [QBY48106.1]; SaO268_2578 (IsaA) [QBY49526.1]; SaO268_1901 (Mepm_2) [QBY48867.1]
GT2 (5): SaO268_2573 (CrtQ) [QBY49521.1]; SaO268_0193 (EpsJ) [QBY47228.1]; SaO268_2680 (IcaA) [QBY49628.1]; SaO268_0718 (CsbB) [QBY47736.1]; SaO268_0655 (TagX) [QBY47673.1]
GT4 (6): SaO268_0580 (Tage_2) [QBY47598.1]; SaO268_2657 (Gtf1) [QBY49605.1]; SaO268_1436 (PimB) [QBY48445.1]; SaO268_0075 (EpsD) [QBY47110.1]; SaO268_0104 [QBY47139.1]; SaO268_0579 (Tage_1) [QBY47597.1]
GT8 (1): SaO268_2656 (Gtf2) [QBY49604.1]
GT26 (1): SaO268_0651 (TagA) [QBY47669.1]
GT28 (2): SaO268_1398 (MurG) [QBY48408.1]; SaO268_0934 (UgtP) [QBY47950.1]
GT51 (3): SaO268_1428 (PonA) [QBY48437.1]; SaO268_1684 (MrcA) [QBY48692.1]; SaO268_1885 (MgT) [QBY48851.1]
GT119 (2): SaO268_1027 (FtsW) [QBY48041.1]; SaO268_2103 (RodA) [QBY49064.1]
GTnc (1): SaO268_0100 [QBY47135.1]
PL8 (1): SaO268_2227 [QBY49178.1]
CE4 (1): SaO268_2682 (IcaB) [QBY49630.1]
CE9 (1): SaO268_0715 (NagA) [QBY47733.1]
CBM50 (3): SaO268_0056 (SpA) [QBY47091.1]; SaO268_1456 (EbpS) [QBY48465.1]; SaO268_0768 (Ssaa_1) [QBY47786.1]
CBM50+CBM50 (1): SaO268_0679 (Sle1_2) [QBY47697.1]
CBM50+CBM50+CBM50 (1): SaO268_0464 (Sle1_1) [QBY47497.1]

Name of this entry: Staphylococcus aureus O268.